Galactose metabolism in Kytococcus sedentarius DSM 20547

Class: Carbohydrate metabolism. Proteins placed by automatic annotation (unreviewed entries).

Member: UDP-glucose 4-epimerase (EC 5.1.3.2). Genes: Ksed_18870 (C7NJV6)
  UDP-alpha-D-glucose = UDP-alpha-D-galactose [RHEA:22168]
